Protein biosynthesis > aminoacyl-tRNA synthetase activities > phenylalanine-tRNA ligase heterodimer > subunit beta
Oryza sativa ssp. japonica, MapMan bin assignment (PLAZA 5.0)

Identifier: 17.2.16.2
Parent bin: Protein biosynthesis > aminoacyl-tRNA synthetase activities > phenylalanine-tRNA ligase heterodimer

Genes assigned to this bin (1):
- LOC4339585 (phenylalanine--tRNA ligase beta subunit, cytoplasmic)
